A KEGG organism pathway
Organism: Alteromonas sp. Mac2 (Prokaryotes > Bacteria > other Gammaproteobacteria > Alteromonas)
Derived from the reference map by orthology, which does not show that the pathway is active here.

Genes:
AV940_04740: UDP-phosphate alpha-N-acetylglucosaminyl 1-phosphate transferase [K02851; EC 2.7.8.33, 2.7.8.35]

The pathway described above: O-Antigen repeat unit biosynthesis - Alteromonas sp. Mac2
KEGG pathway alz00542
Class: Metabolism > Glycan biosynthesis and metabolism
